Pathway: Biosynthesis of various plant secondary metabolites - Arcobacter porcinus
KEGG pathway apoc00999
Organism: Arcobacter porcinus (Prokaryotes > Bacteria > Campylobacterota > Arcobacter)
The steps and any description are KEGG's general ones. This genome's genes are matched to them by orthology.
Class: Metabolism > Biosynthesis of other secondary metabolites

Reactions:
* L-Methionine => S-Adenosyl-L-methionine. Orthophosphate + Diphosphate + S-Adenosyl-L-methionine <=> ATP + L-Methionine + H2O (R00177, EC 2.5.1.6). Catalysed by S-adenosylmethionine synthetase: metK (APORC_0442).
* 3-Dehydroshikimate => 3,5-Dehydroshikimate. 3-Dehydroshikimate + NADP+ <=> 3,5-Dehydroshikimate + NADPH + H+ (R12885, EC 1.1.1.25). Catalysed by shikimate dehydrogenase: aroE (APORC_0964).

Compounds on the reference map, across all species:
S-Adenosyl-L-methionine; Acetyl-CoA; Oxaloacetate; L-Aspartate; L-Methionine; Phosphoenolpyruvate; L-Tryptophan; L-Phenylalanine; L-Tyrosine; Malonyl-CoA; Anthranilate; Agmatine; p-Coumaroyl-CoA; Chorismate; Prephenate; Caffeoyl-CoA; Geranylgeranyl diphosphate; Feruloyl-CoA; trans-Cinnamate; trans,trans-Farnesyl diphosphate; Indole; Shikimate; Coniferyl alcohol; Squalene; Bergaptol; Xanthotoxol; (S)-2,3-Epoxysqualene; 1-O-Galloyl-beta-D-glucose; 3-(2-Hydroxyphenyl)propanoate; Gallate; Scopolin; Bergapten; Scopoletin; trans-2-Hydroxycinnamate; Xanthotoxin; Isopimpinellin; Dihydrocoumarin; 3-Dehydroshikimate; 5-Hydroxyxanthotoxin; Indoleglycerol phosphate; p-Coumaroylagmatine; Pentagalloylglucose; DIMBOA-glucoside; trans-beta-D-Glucosyl-2-hydroxycinnamate; Nicotianamine; (+)-Pinoresinol; cis-2-Hydroxycinnamate; cis-beta-D-Glucosyl-2-hydroxycinnamate; Coumarin; Zeaxanthin; Dronabinol; Cannabidiol; Gramine; Hordatine A; Hordatine B; Crocetin; Crocin; beta-Amyrin; Echinocystic acid; Ginsenoside Rg1; Quillaic acid; Angelicin; Esculetin; Fraxetin; Marmesin; Psoralen; Scoparone; Umbelliferone; Deoxypodophyllotoxin; Dihydroanhydropodorhizol; Lariciresinol; Matairesinol; Cannabidiolic acid; Podophyllotoxin; 3-Hydroxyindolin-2-one; Indolin-2-one; 2'-Deoxymugineic acid; 3''-Deamino-3''-oxonicotianamine; Mugineic acid; 3-Epihydroxymugineic acid; 3-Epihydroxy-2'-deoxymugineic acid; HBOA; DIBOA; DIBOA-glucoside; Picrocrocin; Safranal; Oleanolic acid; trans-Crocetin (beta-D-glucosyl) (beta-D-gentibiosyl) ester; TRIBOA-glucoside; Isoscopoletin; Osthenol; Demethylsuberosin; Secoisolariciresinol; Feruloylagmatine; (+)-Columbianetin; Crocetin dialdehyde; (3S)-3-Hydroxycyclocitral; Dammarenediol-II; beta-D-Glucosyl crocetin; Bis(beta-D-glucosyl) crocetin; beta-D-Gentiobiosyl crocetin; Cannabigerolate; 3,5,7-Trioxododecanoyl-CoA; 2,4-Dihydroxy-6-pentylbenzoate; (-)-Lariciresinol; (-)-Pinoresinol; (+)-Secoisolariciresinol; Ginsenoside Rb1; Protopanaxadiol; Protopanaxatriol; Ginsenoside Rd; Ginsenoside Rg3; Ginsenoside F2; Ginsenoside F1; beta-Citraurin; Bursehernin; (-)-5'-Demethylyatein; Pluviatolide; 6-Hydroxyferuloyl-CoA; 3-(Aminomethyl)indole; (1H-Indol-3-yl)-N-methylmethanamine; Delta9-Tetrahydrocannabinolate; Sideretin; 2,4-Dihydroxycinnamoyl-CoA; Ginsenoside C-K; (20S)-Ginsenoside Rh2; Ginsenoside Rh1; Bergamottin; Epoxybergamottin; 6',7'-Dihydroxybergamottin; 3,5-Dehydroshikimate; 5,8-Dihydroxypsoralen; 8-Hydroxybergapten; 6,7,8-Trihydroxycoumarin; Quillaic acid 3-O-beta-D-glucuronide; Quillaic acid 3-O-beta-D-galactosyl-1,2-beta-D-glucuronide; Quillaic acid 3-O-beta-D-xylosyl-1,3-(beta-D-galactosyl-1,2)-beta-D-glucuronide; Quillaic acid 3-O-alpha-L-rhamnosyl-1,3-(beta-D-galactosyl-1,2)-beta-D-glucuronide; Quillaic acid 3-O-beta-D-xylosyl-1,3-(beta-D-galactosyl-1,2)-beta-D-glucuronide-28-O-beta-D-fucoside; Quillaic acid 3-O-alpha-L-rhamnosyl-1,3-(beta-D-galactosyl-1,2)-beta-D-glucuronide-28-O-beta-D-fucoside; Quillaic acid 3-O-beta-D-xylosyl-1,3-(beta-D-galactosyl-1,2)-beta-D-glucuronide-28-O-alpha-L-rhamnosyl-1,2-beta-D-fucoside; Quillaic acid 3-O-alpha-L-rhamnosyl-1,3-(beta-D-galactosyl-1,2)-beta-D-glucuronide-28-O-alpha-L-rhamnosyl-1,2-beta-D-fucoside; Quillaic acid 3-O-beta-D-xylosyl-1,3-(beta-D-galactosyl-1,2)-beta-D-glucuronide-28-O-beta-D-xylosyl-1,4-alpha-L-rhamnosyl-1,2-beta-D-fucoside; Quillaic acid 3-O-alpha-L-rhamnosyl-1,3-(beta-D-galactosyl-1,2)-beta-D-glucuronide-28-O-beta-D-xylosyl-1,4-alpha-L-rhamnosyl-1,2-beta-D-fucoside; Quillaic acid 3-O-beta-D-xylosyl-1,3-(beta-D-galactosyl-1,2)-beta-D-glucuronide-28-O-beta-D-xylosyl-1,3-beta-D-xylosyl-1,4-alpha-L-rhamnosyl-1,2-beta-D-fucoside; Quillaic acid 3-O-alpha-L-rhamnosyl-1,3-(beta-D-galactosyl-1,2)-beta-D-glucuronide-28-O-beta-D-xylosyl-1,3-beta-D-xylosyl-1,4-alpha-L-rhamnosyl-1,2-beta-D-fucoside; Quillaic acid 3-O-beta-D-xylosyl-1,3-(beta-D-galactosyl-1,2)-beta-D-glucuronide-28-O-beta-D-apiosyl-1,3-beta-D-xylosyl-1,4-alpha-L-rhamnosyl-1,2-beta-D-fucoside; Quillaic acid 3-O-alpha-L-rhamnosyl-1,3-(beta-D-galactosyl-1,2)-beta-D-glucuronide-28-O-beta-D-apiosyl-1,3-beta-D-xylosyl-1,4-alpha-L-rhamnosyl-1,2-beta-D-fucoside; Quillaic acid 3-O-beta-D-xylosyl-1,3-(beta-D-galactosyl-1,2)-beta-D-glucuronide 28-O-beta-D-apiosyl-1,3-beta-D-xylosyl-1,4-(beta-D-glucosyl-1,3)-alpha-L-rhamnosyl-1,2-(alpha-L-rhamnosyl-1,3)-4-O-acetyl-beta-D-fucoside

Related pathways:
* Glycolysis / Gluconeogenesis; Citrate cycle (TCA cycle); Cysteine and methionine metabolism; Phenylalanine, tyrosine and tryptophan biosynthesis; Terpenoid backbone biosynthesis
